Histidine metabolism in unclassified Lachnospiraceae (metagenomic species pangenome msp_0892)
Subsystem of Gut microbiome atlas model msp_0892, a genome-scale metabolic model of unclassified Lachnospiraceae (metagenomic species pangenome msp_0892). It holds 11 reactions.
The model file names no subsystems; reactions are grouped by the subsystem or pathway that their identifiers have in BiGG, VMH, KEGG or MetaCyc, so a group may be only a fragment of its pathway.

reaction | equation | compartment | EC | gene rule | PMID
rxn00789: 1-(5-Phospho-D-ribosyl)-ATP:pyrophosphate phosphoribosyl-transferase | ATP + PRPP -> PPi + Phosphoribosyl-ATP | cytosol | 2.4.2.17 | - | -
rxn02834: Phosphoribosyl-ATP pyrophosphohydrolase | H2O + Phosphoribosyl-ATP -> PPi + Phosphoribosyl-AMP | cytosol | 3.6.1.31 | - | -
rxn02835: 1-(5-phospho-D-ribosyl)-AMP 1,6-hydrolase | H2O + Phosphoribosyl-AMP <-> phosphoribosylformiminoaicar-phosphate | cytosol | 3.5.4.19 | - | -
rxn03175: N-(5'-Phospho-D-ribosylformimino)-5-amino-1- | phosphoribosylformiminoaicar-phosphate <-> phosphoribulosylformimino-AICAR-phosphate | cytosol | 5.3.1.16 | - | -
rxn03135: Imidazole-glycerol-3-phosphate synthase | L-Glutamine + phosphoribulosylformimino-AICAR-phosphate -> L-Glutamate + H+ + D-erythro-imidazol-glycerol-phosphate + AICAR | cytosol | 2.4.2.-, 4.1.3.-, 4.3.2.10 | - | -
rxn02320: 5-Amino-2-oxopentanoate:2-oxoglutarate aminotransferase | 2-Oxoglutarate + L-histidinol-phosphate <-> L-Glutamate + imidazole acetol-phosphate | cytosol | 2.6.1.9 | - | -
rxn02473: D-erythro-1-(Imidazol-4-yl)glycerol 3-phosphate hydro-lyase | D-erythro-imidazol-glycerol-phosphate -> H2O + imidazole acetol-phosphate | cytosol | 4.2.1.19 | - | -
rxn00864: L-Histidine:beta-alanine ligase (AMP-forming) | ATP + beta-Alanine + L-Histidine -> PPi + AMP + Carnosine | cytosol | 6.3.2.11 | - | -
rxn01642: 4-imidazolone-5-propanoate amidohydrolase | H2O + 4-Imidazolone-5-propanoate -> N-Formimino-L-glutamate | cytosol | 3.5.2.7 | - | -
rxn02160: L-Histidinol-phosphate phosphohydrolase | H2O + L-histidinol-phosphate -> Phosphate + H+ + L-Histidinol | cytosol | 3.1.3.15 | - | -
rxn02352: N(pai)-Methyl-L-histidine:beta-alanine ligase (AMP-forming) | ATP + beta-Alanine + 1-Methylhistidine -> PPi + AMP + Anserine | cytosol | 3.4.13.20, 6.3.2.11 | - | -